# RNA processing > organelle machinery > post-transcriptional gene expression regulation > plastidial RNA processing factor (PPR287)

Organism: Utricularia gibba
Source: MapMan bin assignment (PLAZA 5.0)

Genes assigned to this bin (1):
- unitig_899.g15288

Identifier: 16.11.5.6
Parent bin: RNA processing > organelle machinery > post-transcriptional gene expression regulation
